Aminobenzoate degradation - Arcobacter sp. L
KEGG pathway arc00627
Organism: Arcobacter sp. L (Prokaryotes > Bacteria > Campylobacterota > Arcobacter)
Derived from the reference map by orthology, which does not show that the pathway is active here.
Class: Metabolism > Xenobiotics biodegradation and metabolism

[Reactions]
- Phenol => 4-Hydroxybenzoate. 4-Hydroxybenzoate <=> Phenol + CO2 (R01238, EC 4.1.1.61). Catalysed by flavin prenyltransferase: ABLL_1221.
- 3-Hydroxy-5-oxohexanoate => 3-Hydroxy-5-oxohexanoyl-CoA. 3-Hydroxy-5-oxohexanoate + Acetyl-CoA <=> 3-Hydroxy-5-oxohexanoyl-CoA + Acetate (R07832, EC 2.8.3.8). Catalysed by acetate CoA/acetoacetate CoA-transferase alpha subunit: ABLL_0115; acetate CoA/acetoacetate CoA-transferase beta subunit: ABLL_0116.
